Lipopolysaccharide biosynthesis in Lelliottia amnigena
Subsystem of Lelliottia_amnigena_S4_bc4_testmultiplegenomes (TheMEMOLab/SalmonMicrobialGenomeAtlas_SMGA), a genome-scale metabolic model of Lelliottia amnigena. It holds 30 reactions and 19 genes.

- D-Arabinose 5-phosphate + Water + Phosphoenolpyruvate <=> 3-Deoxy-D-manno-octulosonate 8-phosphate + hydrogenphosphate in the cytosol. 3-deoxy-D-manno-octulosonic-acid 8-phosphate synthease, reversible, encoded by Lelliottia_amnigena_S4_bc4__testmultiplegenomes.RAST.CDS.346.
- Water + 3-Deoxy-D-manno-octulosonate 8-phosphate => 3-Deoxy-D-manno-2-octulosonate + hydrogenphosphate in the cytosol. 3-deoxy-manno-octulosonate-8-phosphatase (EC 3.1.3.45), encoded by Lelliottia_amnigena_S4_bc4__testmultiplegenomes.RAST.CDS.1810.
- CTP + 3-Deoxy-D-manno-2-octulosonate => CMP-3-deoxy-D-manno-octulosonate + Diphosphate in the cytosol. 3-deoxy-manno-octulosonate cytidylyltransferase (EC 2.7.7.38), encoded by Lelliottia_amnigena_S4_bc4__testmultiplegenomes.RAST.CDS.3836.
- CMP-3-deoxy-D-manno-octulosonate + KDO-lipid IV(A) <=> CMP + proton + KDO(2)-lipid IV(A) in the cytosol. 3-deoxy-D-manno-octulosonic acid transferase, encoded by Lelliottia_amnigena_S4_bc4__testmultiplegenomes.RAST.CDS.2513.
- Dodecanoyl-ACP (n-C12:0ACP) + KDO(2)-lipid IV(A) => acyl carrier protein + KDO(2)-lipid IV(A) with laurate in the cytosol. Endotoxin Synthesis (lauroyl transferase) (EC 2.3.1.241), encoded by Lelliottia_amnigena_S4_bc4__testmultiplegenomes.RAST.CDS.3967.
- KDO(2)-lipid IV(A) with laurate + Myristoyl-ACP (n-C14:0ACP) => acyl carrier protein + KDO(2)-lipid (A) in the cytosol. Endotoxin Synthesis (myristoyl transferase) (EC 2.3.1.243), encoded by Lelliottia_amnigena_S4_bc4__testmultiplegenomes.RAST.CDS.446.
- ADP-L-glycero-D-manno-heptose + KDO(2)-lipid (A) => ADP + proton + heptosyl-kdo2-lipidA in the cytosol. heptosyltransferase I (LPS core synthesis) (EC 2.4), encoded by Lelliottia_amnigena_S4_bc4__testmultiplegenomes.RAST.CDS.2521.
- ADP-L-glycero-D-manno-heptose + heptosyl-kdo2-lipidA => ADP + proton + heptosyl-heptosyl-kdo2-lipidA in the cytosol. heptosyltransferase II (LPS core synthesis) (EC 2), encoded by Lelliottia_amnigena_S4_bc4__testmultiplegenomes.RAST.CDS.2522.
- ATP + heptosyl-heptosyl-kdo2-lipidA => ADP + proton + phospho-heptosyl-heptosyl-kdo2-lipidA in the cytosol. LPS heptose kinase I (LPS core synthesis), no gene assigned.
- ADP-L-glycero-D-manno-heptose + phospho-heptosyl-heptosyl-kdo2-lipidA => ADP + proton + heptosyl-phospho-heptosyl-heptosyl-kdo2-lipidA in the cytosol. heptosyltransferase III (LPS core synthesis), encoded by Lelliottia_amnigena_S4_bc4__testmultiplegenomes.RAST.CDS.2520.
- ATP + heptosyl-phospho-heptosyl-heptosyl-kdo2-lipidA => ADP + proton + phospho-heptosyl-phospho-heptosyl-heptosyl-kdo2-lipidA in the cytosol. LPS heptose kinase II (LPS core synthesis), no gene assigned.
- CMP-3-deoxy-D-manno-octulosonate + phospho-heptosyl-phospho-heptosyl-heptosyl-kdo2-lipidA => CMP + proton + kdo-phospho-heptosyl-phospho-heptosyl-heptosyl-kdo2-lipidA in the cytosol. 3-deoxy-D-manno-octulosonic acid transferase III (LPS core biosynthesis), no gene assigned.
- dTDP-L-rhamnose + kdo-phospho-heptosyl-phospho-heptosyl-heptosyl-kdo2-lipidA => dTDP + proton + inner core oligosaccharide lipid A (E coli) in the cytosol. rhamnosyltransferase I (LPS core biosynthesis), no gene assigned.
- inner core oligosaccharide lipid A (E coli) + UDPglucose => glucosyl-inner core oligosaccharide lipid A + proton + UDP in the cytosol. glucosyltransferase I (LPS core synthesis), no gene assigned.
- glucosyl-inner core oligosaccharide lipid A + UDPglucose => galactosyl-glucosyl-inner core oligosaccharide lipid A + proton + UDP in the cytosol. galactosyltransferase I (LPS core synthesis), no gene assigned.
- galactosyl-glucosyl-inner core oligosaccharide lipid A + UDPglucose => glucosyl-galactosyl-glucosyl-inner core oligosaccharide lipid A + proton + UDP in the cytosol. glucosyltransferase II (LPS core synthesis), no gene assigned.
- glucosyl-galactosyl-glucosyl-inner core oligosaccharide lipid A + UDPglucose => glucosyl-glucosyl-galactosyl-glucosyl-inner core oligosaccharide lipid A + proton + UDP in the cytosol. glucosyltransferase III (LPS core synthesis), no gene assigned.
- ADP-L-glycero-D-manno-heptose + glucosyl-glucosyl-galactosyl-glucosyl-inner core oligosaccharide lipid A => ADP + core oligosaccharide lipid A + proton in the cytosol. heptosyltransferase IV (LPS core synthesis) (EC 2.4.1.56), no gene assigned.
- CMP-3-deoxy-D-manno-octulosonate + 2,3,23-Tetrakis(beta-hydroxymyristoyl)-D-glucosaminyl-1,6-beta-D-glucosamine 1,4-bisphosphate => CMP + proton + KDO-lipid IV(A) in the cytosol. 3-deoxy-D-manno-octulosonic acid transferase (EC 2.4.99.12), encoded by Lelliottia_amnigena_S4_bc4__testmultiplegenomes.RAST.CDS.2513.
- Sedoheptulose 7-phosphate <=> D-Glycero-D-manno-heptose 7-phosphate in the cytosol. sedoheptulose 7-phosphate isomerase (reversible), encoded by Lelliottia_amnigena_S4_bc4__testmultiplegenomes.RAST.CDS.3231.
- ATP + D-Glycero-D-manno-heptose 7-phosphate => ADP + D-Glycero-D-manno-heptose 1,7-bisphosphate + proton in the cytosol. D-glycero-D-manno-heptose 7-phosphate kinase, encoded by Lelliottia_amnigena_S4_bc4__testmultiplegenomes.RAST.CDS.1655 or Lelliottia_amnigena_S4_bc4__testmultiplegenomes.RAST.CDS.1655.
- D-Glycero-D-manno-heptose 1,7-bisphosphate + Water => D-Glycero-D-manno-heptose 1-phosphate + hydrogenphosphate in the cytosol. D-glycero-D-manno-heptose 1,7-bisphosphate phosphatase, encoded by Lelliottia_amnigena_S4_bc4__testmultiplegenomes.RAST.CDS.3211.
- ATP + D-Glycero-D-manno-heptose 1-phosphate + proton => ADP-D-glycero-D-manno-heptose + Diphosphate in the cytosol. D-glycero-D-manno-hepose 1-phosphate adenyltransferase (EC 2.7.7.70), encoded by Lelliottia_amnigena_S4_bc4__testmultiplegenomes.RAST.CDS.1655 or Lelliottia_amnigena_S4_bc4__testmultiplegenomes.RAST.CDS.1655.
- ADP-D-glycero-D-manno-heptose => ADP-L-glycero-D-manno-heptose in the cytosol. ADP-D-glycero-D-manno-heptose epimerase (EC 5.1.3.20), encoded by Lelliottia_amnigena_S4_bc4__testmultiplegenomes.RAST.CDS.2523.
- dTDP-4-dehydro-6-deoxy-L-mannose(2-) + proton + Nicotinamide adenine dinucleotide phosphate - reduced <=> dTDP-L-rhamnose + Nicotinamide adenine dinucleotide phosphate in the cytosol. dTDP-4-dehydrorhamnose reductase, reversible, encoded by Lelliottia_amnigena_S4_bc4__testmultiplegenomes.RAST.CDS.731.
- Water + UDP-3-O-(3-hydroxytetradecanoyl)-N-acetylglucosamine => Acetate + UDP-3-O-(3-hydroxytetradecanoyl)-D-glucosamine in the cytosol. UDP-3-O-acetylglucosamine deacetylase (EC 3.5.1.108), encoded by Lelliottia_amnigena_S4_bc4__testmultiplegenomes.RAST.CDS.3104.
- (R)-3-Hydroxytetradecanoyl-[acyl-carrier protein] + UDP-3-O-(3-hydroxytetradecanoyl)-D-glucosamine => acyl carrier protein + proton + UDP-2,3-bis(3-hydroxytetradecanoyl)glucosamine in the cytosol. UDP-3-O-(3-hydroxymyristoyl)glucosamine acyltransferase (EC 2.3.1.191), encoded by Lelliottia_amnigena_S4_bc4__testmultiplegenomes.RAST.CDS.3189.
- 2,3-Bis(3-hydroxytetradecanoyl)-beta-D-glucosaminyl 1-phosphate + UDP-2,3-bis(3-hydroxytetradecanoyl)glucosamine => proton + Lipid A Disaccharide + UDP in the cytosol. Lipid A disaccaride synthase (EC 2.4.1.182), encoded by Lelliottia_amnigena_S4_bc4__testmultiplegenomes.RAST.CDS.3192.
- ATP + Lipid A Disaccharide => ADP + proton + 2,3,23-Tetrakis(beta-hydroxymyristoyl)-D-glucosaminyl-1,6-beta-D-glucosamine 1,4-bisphosphate in the cytosol. Tetraacyldisaccharide 4kinase (EC 2.7.1.130), encoded by Lelliottia_amnigena_S4_bc4__testmultiplegenomes.RAST.CDS.3833.
- Water + UDP-2,3-bis(3-hydroxytetradecanoyl)glucosamine => 2 proton + 2,3-Bis(3-hydroxytetradecanoyl)-beta-D-glucosaminyl 1-phosphate + UMP in the cytosol. UDP-sugar hydrolase (EC 3.6.1.54), encoded by Lelliottia_amnigena_S4_bc4__testmultiplegenomes.RAST.CDS.3418.

Genes: Lelliottia_amnigena_S4_bc4__testmultiplegenomes.RAST.CDS.2523, Lelliottia_amnigena_S4_bc4__testmultiplegenomes.RAST.CDS.2513, Lelliottia_amnigena_S4_bc4__testmultiplegenomes.RAST.CDS.3967, Lelliottia_amnigena_S4_bc4__testmultiplegenomes.RAST.CDS.446, Lelliottia_amnigena_S4_bc4__testmultiplegenomes.RAST.CDS.1655, Lelliottia_amnigena_S4_bc4__testmultiplegenomes.RAST.CDS.3211, Lelliottia_amnigena_S4_bc4__testmultiplegenomes.RAST.CDS.2521, Lelliottia_amnigena_S4_bc4__testmultiplegenomes.RAST.CDS.2522, Lelliottia_amnigena_S4_bc4__testmultiplegenomes.RAST.CDS.2520, Lelliottia_amnigena_S4_bc4__testmultiplegenomes.RAST.CDS.3836, Lelliottia_amnigena_S4_bc4__testmultiplegenomes.RAST.CDS.1810, Lelliottia_amnigena_S4_bc4__testmultiplegenomes.RAST.CDS.346, Lelliottia_amnigena_S4_bc4__testmultiplegenomes.RAST.CDS.3192, Lelliottia_amnigena_S4_bc4__testmultiplegenomes.RAST.CDS.3231, Lelliottia_amnigena_S4_bc4__testmultiplegenomes.RAST.CDS.731, Lelliottia_amnigena_S4_bc4__testmultiplegenomes.RAST.CDS.3833, Lelliottia_amnigena_S4_bc4__testmultiplegenomes.RAST.CDS.3189, Lelliottia_amnigena_S4_bc4__testmultiplegenomes.RAST.CDS.3104, Lelliottia_amnigena_S4_bc4__testmultiplegenomes.RAST.CDS.3418